Pyruvate fermentation in Cellulomonas rhizosphaerae

Class: Fermentation. Proteins placed by automatic annotation (unreviewed entries).

Sub-pathway: formate from pyruvate
Step 1 of 1: formate C-acetyltransferase (EC 2.3.1.54). Genes: pflB (D1825_08895, A0A413RLV2)
  formate + acetyl-CoA = pyruvate + CoA [RHEA:11844]
